Pathway: Two-component system - Bacillus sp. Y1
KEGG pathway bacq02020
Organism: Bacillus sp. Y1 (Prokaryotes > Bacteria > Bacilli > Bacillus)
Projected from a reference pathway through KEGG orthologs, so not all of it need apply to this organism.
Class: Environmental Information Processing > Signal transduction

Two-component signal transduction systems enable bacteria to sense, respond, and adapt to changes in their environment or in their intracellular state. Each two-component system consists of a sensor protein-histidine kinase (HK) and a response regulator (RR). In the prototypical two-component pathway, the sensor HK phosphorylates its own conserved His residue in response to a signal(s) in the environment. Subsequently, the phosphoryl group of HK is transferred onto a specific Asp residue on the RR. The activated RR can then effect changes in cellular physiology, often by regulating gene expression. Two-component pathways thus often enable cells to sense and respond to stimuli by inducing changes in transcription.

Interactions and regulation (reference wiring, genes placed by orthology)
  Key: -> activation, -| inhibition, => induced expression, =| repressed expression, --- binding, -+- dissociation, ..> indirect effect, -/- lost interaction, ... state change.
  Orthophosphate is linked to DOE78_18430 [phoR] (relation type not given)
  DOE78_18430 [phoR] -> DOE78_18435 [phoB1] (phosphorylation)
  DOE78_18435 [phoB1] => DOE78_01935 [ALP]/DOE78_22225 [ALP]
  DOE78_22970 [degS] -> DOE78_22965 [degU] (phosphorylation)
  Bacitracin/Ramoplanin A2/Vancomycin is linked to DOE78_03230 [liaS]/DOE78_06010 [liaS] (relation type not given)
  DOE78_03230 [liaS]/DOE78_06010 [liaS] -> DOE78_03235 [liaR]/DOE78_06015 [liaR] (phosphorylation)
  DOE78_03235 [liaR]/DOE78_06015 [liaR] => DOE78_03215 [liaI]; DOE78_03220 [liaH]; DOE78_03230 [liaS]/DOE78_06010 [liaS]; DOE78_03235 [liaR]/DOE78_06015 [liaR]
  DOE78_14320 [desK] -> DOE78_14315 [desR] (phosphorylation)
  DOE78_14315 [desR] => DOE78_03065 [FAD6]
  walK -> DOE78_24580 [vicR] (phosphorylation)
  DOE78_24580 [vicR] => DOE78_02405 [sacB]/DOE78_02410 [sacB]/DOE78_02415 [sacB]
  DOE78_16315 [resD] => DOE78_07470 [COX15]
  Oxygen is linked to DOE78_14670 [nreB] (relation type not given)
  DOE78_14670 [nreB] -> DOE78_14680 [nreC] (phosphorylation)
  DOE78_14680 [nreC] => DOE78_14675 [nreA]; DOE78_14670 [nreB]; DOE78_14680 [nreC]
  Bacitracin is linked to DOE78_02790 [bceS] (relation type not given)
  DOE78_02790 [bceS] -> DOE78_02795 [bceR] (phosphorylation)
  DOE78_02795 [bceR] => DOE78_02785 [bceA]; DOE78_02780 [bceB]
  DOE78_24315 [ciaH] -| DOE78_24310 [ciaR]
  DOE78_24310 [ciaR] => DOE78_24310 [ciaR]; DOE78_24315 [ciaH]
  the complex of DOE78_08285 [cheA] + DOE78_01665 [mcp] group (DOE78_01665 [mcp], DOE78_01670 [mcp], DOE78_03285 [mcp], DOE78_04900 [mcp], DOE78_05080 [mcp], DOE78_06995 [mcp], DOE78_10045 [mcp], DOE78_10545 [mcp], DOE78_10610 [mcp], DOE78_10845 [mcp], DOE78_10890 [mcp], DOE78_12965 [mcp], DOE78_12980 [mcp], DOE78_14775 [mcp], DOE78_22545 [mcp], DOE78_22615 [mcp], DOE78_23755 [mcp]) + DOE78_08290 [cheW]/DOE78_16700 [cheW] -> DOE78_08235 [cheY]/DOE78_08730 [cheY]; DOE78_08280 [cheB]; DOE78_07200 [cheV] (phosphorylation)
  DOE78_08280 [cheB] -| DOE78_01665 [mcp] group (demethylation)
  DOE78_16075 [cheR] -> DOE78_01665 [mcp] group (methylation)
  DOE78_13105 [arlS] -> DOE78_13100 [arlR] (phosphorylation)
  DOE78_05365 [kinB] group (DOE78_05365 [kinB], DOE78_10675 [kinB], DOE78_10910 [kinB], DOE78_13925 [kinB], DOE78_24410 [kinB]) -> DOE78_23830 [spo0F] (phosphorylation)
  DOE78_23830 [spo0F] -> DOE78_17920 [spo0B] (phosphorylation)
  DOE78_17920 [spo0B] -> spo0A (phosphorylation)
  DOE78_02955 [kinA]/DOE78_04760 [kinA]/DOE78_13330 [kinA] -> DOE78_23830 [spo0F] (phosphorylation)
  DOE78_14875 [kinC] -> spo0A; DOE78_23830 [spo0F] (phosphorylation)
  DOE78_07105 [kinD] -> DOE78_23830 [spo0F]; spo0A (phosphorylation)
  DOE78_07000 [kinE]/DOE78_10195 [kinE] -> DOE78_23830 [spo0F]; spo0A (phosphorylation)
  (S)-Malate is linked to DOE78_22520 [yufL] (relation type not given)
  DOE78_22520 [yufL] -> DOE78_22525 [malR]
  DOE78_22525 [malR] => DOE78_18500 [ME2]/DOE78_22530 [ME2]
  DOE78_24220 [lytS] -> DOE78_24225 [lytT] (phosphorylation)
  DOE78_24460 [natK] -> DOE78_24455 [natR] (phosphorylation)
  DOE78_24455 [natR] => the complex of DOE78_24450 [natA] + DOE78_24445 [natB]
  L-Glutamine is linked to DOE78_01540 [glnK] (relation type not given)
  DOE78_01540 [glnK] -> DOE78_01535 [glnL] (phosphorylation)
  DOE78_01535 [glnL] => DOE78_01550 [glsA]
  DOE78_02515 [yesM] group (DOE78_02515 [yesM], DOE78_02565 [yesM], DOE78_02745 [yesM], DOE78_03610 [yesM], DOE78_08805 [yesM], DOE78_08915 [yesM], DOE78_11080 [yesM], DOE78_11940 [yesM], DOE78_12200 [yesM], DOE78_13615 [yesM], DOE78_13870 [yesM], DOE78_13960 [yesM], DOE78_20100 [yesM], DOE78_21790 [yesM], DOE78_22685 [yesM], DOE78_23455 [yesM]) -> DOE78_02520 [yesN] group (DOE78_02520 [yesN], DOE78_02570 [yesN], DOE78_02750 [yesN], DOE78_03615 [yesN], DOE78_04185 [yesN], DOE78_08800 [yesN], DOE78_08920 [yesN], DOE78_10975 [yesN], DOE78_11085 [yesN], DOE78_11645 [yesN], DOE78_11775 [yesN], DOE78_11945 [yesN], DOE78_12205 [yesN], DOE78_13620 [yesN], DOE78_13865 [yesN], DOE78_13965 [yesN], DOE78_20095 [yesN], DOE78_21785 [yesN], DOE78_22680 [yesN], DOE78_23450 [yesN]) (phosphorylation)
  flgM -| DOE78_08305 [fliA]

Genes
  DOE78_18430: PAS domain-containing sensor histidine kinase [K07636; EC 2.7.13.3]
  DOE78_18435: DNA-binding response regulator [K07658]
  DOE78_01935: alkaline phosphatase [K01077; EC 3.1.3.1]
  DOE78_22225: alkaline phosphatase [K01077; EC 3.1.3.1]
  DOE78_17220: phosphate ABC transporter phosphate-binding protein [K02040]
  DOE78_05690: peptidase S1 [K04771; EC 3.4.21.107]
  uraH (DOE78_15655): hydroxyisourate hydrolase [K07127; EC 3.5.2.17]
  DOE78_22895: flagellin [K02406]
  DOE78_08305: FliA/WhiG family RNA polymerase sigma factor [K02405]
  DOE78_03395: flagellar motor protein MotA [K02556]
  DOE78_19195: motility protein A [K02556]
  DOE78_09315: tripartite tricarboxylate transporter permease [K07793]
  DOE78_09310: tripartite tricarboxylate transporter TctB family protein [K07794]
  DOE78_09305: tripartite tricarboxylate transporter substrate binding protein [K07795]
  DOE78_16315: DNA-binding response regulator [K07775]
  DOE78_07470: heme A synthase [K02259; EC 1.17.99.9]
  walK (DOE78_24575): cell wall metabolism sensor histidine kinase WalK [K07652; EC 2.7.13.3]
  DOE78_24580: DNA-binding response regulator [K07668]
  DOE78_02405: glycoside hydrolase family 68 protein [K00692; EC 2.4.1.10]
  DOE78_02410: glycoside hydrolase family 68 protein [K00692; EC 2.4.1.10]
  DOE78_02415: glycoside hydrolase family 68 protein [K00692; EC 2.4.1.10]
  DOE78_00005: chromosomal replication initiator protein DnaA [K02313]
  DOE78_02790: sensor histidine kinase [K11629; EC 2.7.13.3]
  DOE78_02795: DNA-binding response regulator [K11630]
  DOE78_02785: bacitracin ABC transporter ATP-binding protein [K11631]
  DOE78_02780: bacitracin ABC transporter permease [K11632]
  DOE78_13520: hypothetical protein [K14205; EC 2.3.2.3]
  DOE78_24315: sensor histidine kinase [K14982; EC 2.7.13.3]
  DOE78_24310: DNA-binding response regulator [K14983]
  DOE78_15345: D-alanyl-D-alanine carboxypeptidase family protein [K07260; EC 3.4.17.14]
  DOE78_13105: sensor histidine kinase [K18940; EC 2.7.13.3]
  DOE78_13100: DNA-binding response regulator [K18941]
  DOE78_03765: hypothetical protein [K20486; EC 3.4.21.-]
  DOE78_03315: sensor histidine kinase [K29154; EC 2.7.13.3]
  DOE78_03320: DNA-binding response regulator [K29155]
  DOE78_03310: ABC transporter permease [K09813]
  DOE78_03305: hemin ABC transporter ATP-binding protein [K09814; EC 7.6.2.-]
  DOE78_02955: hypothetical protein [K02491; EC 2.7.13.3]
  DOE78_04760: hypothetical protein [K02491; EC 2.7.13.3]
  DOE78_13330: hypothetical protein [K02491; EC 2.7.13.3]
  DOE78_05365: two-component sensor histidine kinase [K07697; EC 2.7.13.3]
  DOE78_10675: sporulation kinase [K07697; EC 2.7.13.3]
  DOE78_10910: sensor histidine kinase [K07697; EC 2.7.13.3]
  DOE78_13925: hypothetical protein [K07697; EC 2.7.13.3]
  DOE78_24410: sensor histidine kinase [K07697; EC 2.7.13.3]
  DOE78_20820: kinase [K06347]
  DOE78_14875: PAS domain-containing sensor histidine kinase [K07698; EC 2.7.13.3]
  DOE78_07105: two-component sensor histidine kinase [K13532; EC 2.7.13.3]
  DOE78_07000: PAS domain-containing sensor histidine kinase [K13533; EC 2.7.13.3]
  DOE78_10195: hypothetical protein [K13533; EC 2.7.13.3]
  DOE78_23830: response regulator [K02490]
  DOE78_17920: sporulation protein [K06375; EC 2.7.-.-]
  spo0A (DOE78_16815): sporulation transcription factor Spo0A [K07699]
  DOE78_22520: two-component system sensor histidine kinase DcuS [K11614; EC 2.7.13.3]
  DOE78_22525: two-component system response regulator DcuR [K11615]
  DOE78_18500: NAD-dependent malic enzyme [K00027; EC 1.1.1.38]
  DOE78_22530: NAD-dependent malic enzyme [K00027; EC 1.1.1.38]
  DOE78_24220: sensor histidine kinase [K07704; EC 2.7.13.3]
  DOE78_24225: DNA-binding response regulator [K07705]
  DOE78_24460: histidine kinase [K11640; EC 2.7.13.3]
  DOE78_24455: DNA-binding response regulator [K11641]
  DOE78_24450: ABC transporter ATP-binding protein [K09697; EC 7.2.2.4]
  DOE78_24445: ABC transporter permease [K09696]
  DOE78_04280: MFS transporter [K08177]
  DOE78_06300: MFS transporter [K08177]
  DOE78_20375: MFS transporter [K08177]
  csrA (DOE78_22900): carbon storage regulator [K03563]
  DOE78_22970: histidine kinase [K07777; EC 2.7.13.3]
  DOE78_22965: DNA-binding response regulator [K07692]
  DOE78_14320: sensor histidine kinase [K07778; EC 2.7.13.3]
  DOE78_14315: DNA-binding response regulator [K07693]
  DOE78_03065: fatty acid desaturase [K10255; EC 1.14.19.23, 1.14.19.45]
  DOE78_03230: sensor histidine kinase [K11617; EC 2.7.13.3]
  DOE78_06010: sensor histidine kinase [K11617; EC 2.7.13.3]
  DOE78_03235: DNA-binding response regulator [K11618]
  DOE78_06015: DNA-binding response regulator [K11618]
  DOE78_03215: flagellar basal body rod protein [K11619]
  DOE78_03220: PspA/IM30 family protein [K11620]
  DOE78_03225: cell wall-active antibiotics response protein [K11622]
  DOE78_06005: hypothetical protein [K11622]
  DOE78_14670: histidine kinase [K07683; EC 2.7.13.3]
  DOE78_14680: DNA-binding response regulator [K07696]
  DOE78_14675: GAF domain-containing protein [K10851]
  DOE78_01715: hypothetical protein [K02651]
  DOE78_01695: hypothetical protein [K02282]
  DOE78_01700: CpaF family protein [K02283; EC 7.4.2.8]
  DOE78_01705: hypothetical protein [K12510]
  DOE78_01710: pilus assembly protein TadB [K12511]
  glnA (DOE78_08660): type I glutamate--ammonia ligase [K01915; EC 6.3.1.2]
  glnA (DOE78_11065): type I glutamate--ammonia ligase [K01915; EC 6.3.1.2]
  DOE78_15440: CoA transferase subunit A [K01034; EC 2.8.3.8, 2.8.3.9]
  DOE78_15435: acyl CoA:acetate/3-ketoacid CoA transferase subunit beta [K01035; EC 2.8.3.8, 2.8.3.9]
  DOE78_23875: acetyl-CoA C-acetyltransferase [K00626; EC 2.3.1.9]
  DOE78_22515: glutamate/aspartate:proton symporter GltP [K11103]
  rpoN (DOE78_22105): RNA polymerase sigma-54 factor [K03092]
  DOE78_16615: Ni/Fe hydrogenase [K06282; EC 1.12.99.6]
  DOE78_16610: Ni/Fe hydrogenase [K06281; EC 1.12.99.6]
  DOE78_16075: chemotaxis protein CheR [K00575; EC 2.1.1.80]
  DOE78_01665: methyl-accepting chemotaxis protein [K03406]
  DOE78_01670: methyl-accepting chemotaxis protein [K03406]
  DOE78_03285: methyl-accepting chemotaxis protein [K03406]
  DOE78_04900: hypothetical protein [K03406]
  DOE78_05080: methyl-accepting chemotaxis protein [K03406]
  DOE78_06995: methyl-accepting chemotaxis protein [K03406]
  DOE78_10045: hypothetical protein [K03406]
  DOE78_10545: chemotaxis protein [K03406]
  DOE78_10610: methyl-accepting chemotaxis protein [K03406]
  DOE78_10845: hypothetical protein [K03406]
  DOE78_10890: hypothetical protein [K03406]
  DOE78_12965: methyl-accepting chemotaxis protein [K03406]
  DOE78_12980: hypothetical protein [K03406]
  DOE78_14775: hypothetical protein [K03406]
  DOE78_22545: hypothetical protein [K03406]
  DOE78_22615: hypothetical protein [K03406]
  DOE78_23755: methyl-accepting chemotaxis protein [K03406]
  DOE78_08290: chemotaxis protein CheW [K03408]
  DOE78_16700: chemotaxis protein CheW [K03408]
  DOE78_08285: chemotaxis protein CheA [K03407; EC 2.7.13.3]
  DOE78_08235: response regulator [K03413]
  DOE78_08730: response regulator [K03413]
  DOE78_08280: chemotaxis response regulator protein-glutamate methylesterase [K03412; EC 3.1.1.61, 3.5.1.44]
  DOE78_07200: chemotaxis protein CheV [K03415]
  DOE78_09190: hypothetical protein [K11688]
  DOE78_14085: TRAP transporter substrate-binding protein DctP [K11688]
  DOE78_14205: TRAP transporter substrate-binding protein [K11688]
  DOE78_09195: TRAP transporter small permease [K11689]
  DOE78_14080: TRAP transporter small permease [K11689]
  DOE78_14200: TRAP transporter small permease [K11689]
  DOE78_02045: C4-dicarboxylate ABC transporter permease [K11690]
  DOE78_09200: C4-dicarboxylate ABC transporter permease [K11690]
  DOE78_14075: C4-dicarboxylate ABC transporter permease [K11690]
  DOE78_14195: C4-dicarboxylate ABC transporter permease [K11690]
  DOE78_01540: ATP-binding protein [K07717; EC 2.7.13.3]
  DOE78_01535: transcriptional regulator [K07719]
  DOE78_01550: glutaminase A [K01425; EC 3.5.1.2]
  DOE78_02515: sensor histidine kinase [K07718; EC 2.7.13.3]
  DOE78_02565: sensor histidine kinase [K07718; EC 2.7.13.3]
  DOE78_02745: sensor histidine kinase [K07718; EC 2.7.13.3]
  DOE78_03610: hypothetical protein [K07718; EC 2.7.13.3]
  DOE78_08805: hypothetical protein [K07718; EC 2.7.13.3]
  DOE78_08915: sensor histidine kinase [K07718; EC 2.7.13.3]
  DOE78_11080: sensor histidine kinase [K07718; EC 2.7.13.3]
  DOE78_11940: hypothetical protein [K07718; EC 2.7.13.3]
  DOE78_12200: two-component sensor histidine kinase [K07718; EC 2.7.13.3]
  DOE78_13615: hypothetical protein [K07718; EC 2.7.13.3]
  DOE78_13870: sensor histidine kinase [K07718; EC 2.7.13.3]
  DOE78_13960: hypothetical protein [K07718; EC 2.7.13.3]
  DOE78_20100: sensor histidine kinase [K07718; EC 2.7.13.3]
  DOE78_21790: sensor histidine kinase [K07718; EC 2.7.13.3]
  DOE78_22685: sensor histidine kinase [K07718; EC 2.7.13.3]
  DOE78_23455: sensor histidine kinase [K07718; EC 2.7.13.3]
  DOE78_02520: hypothetical protein [K07720]
  DOE78_02570: DNA-binding response regulator [K07720]
  DOE78_02750: DNA-binding response regulator [K07720]
  DOE78_03615: hypothetical protein [K07720]
  DOE78_04185: DNA-binding response regulator [K07720]
  DOE78_08800: DNA-binding response regulator [K07720]
  DOE78_08920: DNA-binding response regulator [K07720]
  DOE78_10975: hypothetical protein [K07720]
  DOE78_11085: DNA-binding response regulator [K07720]
  DOE78_11645: hypothetical protein [K07720]
  DOE78_11775: AraC family transcriptional regulator [K07720]
  DOE78_11945: hypothetical protein [K07720]
  DOE78_12205: hypothetical protein [K07720]
  DOE78_13620: hypothetical protein [K07720]
  DOE78_13865: DNA-binding response regulator [K07720]
  DOE78_13965: DNA-binding response regulator [K07720]
  DOE78_20095: DNA-binding response regulator [K07720]
  DOE78_21785: two-component system response regulator [K07720]
  DOE78_22680: hypothetical protein [K07720]
  DOE78_23450: DNA-binding response regulator [K07720]
  DOE78_05055: cytochrome ubiquinol oxidase subunit I [K00425; EC 7.1.1.7]
  DOE78_19565: cytochrome ubiquinol oxidase subunit I [K00425; EC 7.1.1.7]
  cydB (DOE78_05060): cytochrome d ubiquinol oxidase subunit II [K00426; EC 7.1.1.7]
  DOE78_19570: hypothetical protein [K00426; EC 7.1.1.7]
  DOE78_03450: low molecular weight phosphotyrosine protein phosphatase [K25307; EC 3.1.3.48]
  DOE78_21445: hypothetical protein [K01179; EC 3.2.1.4]
  flgM (DOE78_22930): flagellar biosynthesis anti-sigma factor FlgM [K02398]

Compounds on the reference map, across all species
Oxygen; Orthophosphate; L-Glutamate; D-Glucose; Manganese; Oxaloacetate; Zinc cation; Succinate; L-Aspartate; L-Glutamine; Copper; Nitrite; D-Glucose 6-phosphate; Fumarate; (S)-Malate; Citrate; Acetoacetate; CO; Potassium cation; Nitrate; Hydrogen; Nickel; Magnesium cation; Ubiquinone; Nitric oxide; L-Noradrenaline; Nitrogen; L-Adrenaline; Menaquinone; L-Fucose; Trimethylamine N-oxide; Bacitracin; Tetrathionate; (3R)-3-Hydroxydodecanoyl-[acyl-carrier protein]; 2-Demethylmenaquinone; Fe-enterobactin; Vancomycin; Lead; Polymyxin B; N-(3-(S)-Hydroxybutyryl)homoserine lactone; 3-Hydroxy-palmitic acid methyl ester; Ramoplanin A2; Colistin sulfate; Fe3+; AI-2; 3',5'-Cyclic diGMP; CAI-1; 12-Methyltetradecanoic acid; cis-11-Methyl-2-dodecenoic acid; AIP-1; CSP; AIP-2; AIP-3; AIP-4; AgrD1 peptide

Related pathways
  Oxidative phosphorylation; Peptidoglycan biosynthesis; Nitrogen metabolism; Bacterial chemotaxis; Flagellar assembly; Bacterial secretion system
